Coenzyme metabolism > tetrahydrofolate metabolism > pterin biosynthesis
Spirodela polyrhiza, MapMan bin assignment (PLAZA 5.0)

Identifier: 7.5.2
Parent bin: Coenzyme metabolism > tetrahydrofolate metabolism
Child terms with annotated genes: Coenzyme metabolism > tetrahydrofolate metabolism > pterin biosynthesis > GTP-cyclohydrolase (GCH1) (1); Coenzyme metabolism > tetrahydrofolate metabolism > pterin biosynthesis > Nudix-type hydrolase (1); Coenzyme metabolism > tetrahydrofolate metabolism > pterin biosynthesis > dihydroneopterin aldolase (1)

Coenzyme metabolism > tetrahydrofolate metabolism > pterin biosynthesis > GTP-cyclohydrolase (GCH1) (1):
Spipo13G0029100

Coenzyme metabolism > tetrahydrofolate metabolism > pterin biosynthesis > Nudix-type hydrolase (1):
Spipo14G0037000

Coenzyme metabolism > tetrahydrofolate metabolism > pterin biosynthesis > dihydroneopterin aldolase (1):
- Spipo8G0054000
